Organism: Vagococcus martis. Proteins placed by automatic annotation (unreviewed entries).

Sub-pathway: 5-phospho-alpha-D-ribose 1-diphosphate from D-ribose 5-phosphate (route I)
Step 1 of 1: ribose-phosphate diphosphokinase (EC 2.7.6.1). Genes: prs (BW731_03940, A0A1V4DG08)
  D-ribose 5-phosphate + ATP = 5-phospho-alpha-D-ribose 1-diphosphate + AMP + H(+) [RHEA:15609]

Not placed at a step:
Member: phosphopentomutase (EC 5.4.2.7). Genes: deoB (BW731_06040, A0A1V4DK48)
  2-deoxy-alpha-D-ribose 1-phosphate = 2-deoxy-D-ribose 5-phosphate [RHEA:27658]
  alpha-D-ribose 1-phosphate = D-ribose 5-phosphate [RHEA:18793]

Pathway: 5-phospho-alpha-D-ribose 1-diphosphate biosynthesis (metabolic intermediate biosynthesis) in Vagococcus martis.
